One subsystem of iIN800 (YeastsModels), a genome-scale metabolic model of Saccharomyces cerevisiae S288C: 303 reactions and 82 genes (part 1 of 2).

1. General amino acid permease AGP1
   L-glutamate_C5H9NO4 [extracellular space] <=> L-glutamate_C5H9NO4 [cytosol]
   Genes: AGP1 [YCL025C]

2. General amino acid permease AGP3
   L-glutamate_C5H9NO4 [extracellular space] <=> L-glutamate_C5H9NO4 [cytosol]
   Genes: AGP3 [YFL055W]

3. Dicarboxylic amino acid permease
   L-glutamate_C5H9NO4 [extracellular space] <=> L-glutamate_C5H9NO4 [cytosol]
   Genes: DIP5 [YPL265W]

4. General amino-acid permease GAP1
   L-glutamate_C5H9NO4 [extracellular space] <=> L-glutamate_C5H9NO4 [cytosol]
   Genes: GAP1 [YKR039W]

5. Sugar transporter STL1
   L-glutamate_C5H9NO4 [extracellular space] <=> L-glutamate_C5H9NO4 [cytosol]
   Genes: STL1 [YDR536W]

6. Sugar transporter STL1
   L-glutamate_C5H9NO4 [extracellular space] <=> L-glutamate_C5H9NO4 [cytosol]
   Genes: STL1 [YDR536W]

7. General amino acid permease AGP2
   carnitinium_C7H15NO3 [extracellular space] <=> carnitinium_C7H15NO3 [cytosol]
   Genes: AGP2 [YBR132C]

8. ATP-dependent permease AUS1
   ergosterol_C28H44O [extracellular space] <=> ergosterol_C28H44O [cytosol]
   Genes: AUS1 [YOR011W]

9. ATP-dependent permease AUS1
   zymosterol_C27H44O [extracellular space] <=> zymosterol_C27H44O [cytosol]
   Genes: AUS1 [YOR011W]

10. ATP-dependent permease AUS1
   lanosterol_C30H50O [extracellular space] <=> lanosterol_C30H50O [cytosol]
   Genes: AUS1 [YOR011W]

11. ATP-dependent permease AUS1
   4,4-dimethylzymosterol_C29H48O [extracellular space] <=> 4,4-dimethylzymosterol_C29H48O [cytosol]
   Genes: AUS1 [YOR011W]

12. ATP-dependent permease AUS1
   fecosterol_C28H46O [extracellular space] <=> fecosterol_C28H46O [cytosol]
   Genes: AUS1 [YOR011W]

13. ATP-dependent permease AUS1
   episterol_C28H46O [extracellular space] <=> episterol_C28H46O [cytosol]
   Genes: AUS1 [YOR011W]

14. ATP-dependent permease AUS1
   5alpha-ergosta-7,22-dien-3beta-ol_C28H46O [extracellular space] <=> 5alpha-ergosta-7,22-dien-3beta-ol_C28H46O [cytosol]
   Genes: AUS1 [YOR011W]

15. ATP-dependent permease AUS1
   ergosta-5,7,22,24(28)-tetraen-3beta-ol_C28H42O [extracellular space] <=> ergosta-5,7,22,24(28)-tetraen-3beta-ol_C28H42O [cytosol]
   Genes: AUS1 [YOR011W]

16. Allantoin permease
   allantoin_C4H6N4O3 [extracellular space] => allantoin_C4H6N4O3 [cytosol]
   Genes: DAL4 [YIR028W]

17. Allantoate permease
   allantoate_C4H8N4O4 [extracellular space] => allantoate_C4H8N4O4 [cytosol]
   Genes: DAL5 [YJR152W]

18. Glycerol uptake/efflux facilitator protein
   glycerol_C3H8O3 [extracellular space] <=> glycerol_C3H8O3 [cytosol]
   Genes: FPS1 [YLL043W]

19. Galactose transporter
   alpha-D-glucose_C6H12O6 [extracellular space] => alpha-D-glucose_C6H12O6 [cytosol]
   Genes: GAL2 [YLR081W]

20. Galactose transporter
   D-galactose_C6H12O6 [extracellular space] => D-galactose_C6H12O6 [cytosol]
   Genes: GAL2 [YLR081W]

21. Glycerophosphoinositol plasma membrane permease
   glycerophosphatidylcholine [extracellular space] <=> glycerophosphatidylcholine [cytosol]
   Genes: GIT1 [YCR098C]

22. Glycerophosphoinositol plasma membrane permease
   glycerophosphatidyl-D-myo-inositol [extracellular space] <=> glycerophosphatidyl-D-myo-inositol [cytosol]
   Genes: GIT1 [YCR098C]

23. Low-affinity glucose transporter HXT1
   alpha-D-glucose_C6H12O6 [extracellular space] => alpha-D-glucose_C6H12O6 [cytosol]
   Genes: HXT1 [YHR094C]

24. Low-affinity glucose transporter HXT1
   D-fructose_C6H12O6 [extracellular space] => D-fructose_C6H12O6 [cytosol]
   Genes: HXT1 [YHR094C]

25. Low-affinity glucose transporter HXT1
   alpha-D-mannose_C6H12O6 [extracellular space] => alpha-D-mannose_C6H12O6 [cytosol]
   Genes: HXT1 [YHR094C]

26. Hexose transporter HXT10
   alpha-D-glucose_C6H12O6 [extracellular space] => alpha-D-glucose_C6H12O6 [cytosol]
   Genes: HXT10 [YFL011W]

27. Hexose transporter HXT10
   D-galactose_C6H12O6 [extracellular space] => D-galactose_C6H12O6 [cytosol]
   Genes: HXT10 [YFL011W]

28. Hexose transporter HXT10
   D-fructose_C6H12O6 [extracellular space] => D-fructose_C6H12O6 [cytosol]
   Genes: HXT10 [YFL011W]

29. Hexose transporter HXT10
   alpha-D-mannose_C6H12O6 [extracellular space] => alpha-D-mannose_C6H12O6 [cytosol]
   Genes: HXT10 [YFL011W]

30. Hexose transporter HXT11
   alpha-D-glucose_C6H12O6 [extracellular space] => alpha-D-glucose_C6H12O6 [cytosol]
   Genes: HXT11 [YOL156W]

31. Hexose transporter HXT11
   alpha-D-glucose_C6H12O6 [extracellular space] => alpha-D-glucose_C6H12O6 [cytosol]
   Genes: HXT11 [YOL156W]

32. Hexose transporter HXT11
   D-galactose_C6H12O6 [extracellular space] => D-galactose_C6H12O6 [cytosol]
   Genes: HXT11 [YOL156W]

33. Hexose transporter HXT11
   D-fructose_C6H12O6 [extracellular space] => D-fructose_C6H12O6 [cytosol]
   Genes: HXT11 [YOL156W]

34. Hexose transporter HXT11
   alpha-D-mannose_C6H12O6 [extracellular space] => alpha-D-mannose_C6H12O6 [cytosol]
   Genes: HXT11 [YOL156W]

35. Hexose transporter HXT13
   alpha-D-glucose_C6H12O6 [extracellular space] => alpha-D-glucose_C6H12O6 [cytosol]
   Genes: HXT13 [YEL069C]

36. Hexose transporter HXT13
   D-fructose_C6H12O6 [extracellular space] => D-fructose_C6H12O6 [cytosol]
   Genes: HXT13 [YEL069C]

37. Hexose transporter HXT13
   alpha-D-mannose_C6H12O6 [extracellular space] => alpha-D-mannose_C6H12O6 [cytosol]
   Genes: HXT13 [YEL069C]

38. Hexose transporter HXT14
   D-galactose_C6H12O6 [extracellular space] => D-galactose_C6H12O6 [cytosol]
   Genes: HXT14 [YNL318C]

39. Hexose transporter HXT15
   alpha-D-glucose_C6H12O6 [extracellular space] => alpha-D-glucose_C6H12O6 [cytosol]
   Genes: HXT15 [YDL245C]

40. Hexose transporter HXT15
   D-fructose_C6H12O6 [extracellular space] => D-fructose_C6H12O6 [cytosol]
   Genes: HXT15 [YDL245C]

41. Hexose transporter HXT15
   alpha-D-mannose_C6H12O6 [extracellular space] => alpha-D-mannose_C6H12O6 [cytosol]
   Genes: HXT15 [YDL245C]

42. Hexose transporter HXT16
   alpha-D-glucose_C6H12O6 [extracellular space] => alpha-D-glucose_C6H12O6 [cytosol]
   Genes: HXT16 [YJR158W]

43. Hexose transporter HXT16
   D-fructose_C6H12O6 [extracellular space] => D-fructose_C6H12O6 [cytosol]
   Genes: HXT16 [YJR158W]

44. Hexose transporter HXT16
   alpha-D-mannose_C6H12O6 [extracellular space] => alpha-D-mannose_C6H12O6 [cytosol]
   Genes: HXT16 [YJR158W]

45. Hexose transporter HXT17
   alpha-D-glucose_C6H12O6 [extracellular space] => alpha-D-glucose_C6H12O6 [cytosol]
   Genes: HXT17 [YNR072W]

46. Hexose transporter HXT17
   D-fructose_C6H12O6 [extracellular space] => D-fructose_C6H12O6 [cytosol]
   Genes: HXT17 [YNR072W]

47. Hexose transporter HXT17
   alpha-D-mannose_C6H12O6 [extracellular space] => alpha-D-mannose_C6H12O6 [cytosol]
   Genes: HXT17 [YNR072W]

48. High-affinity glucose transporter HXT2
   alpha-D-glucose_C6H12O6 [extracellular space] => alpha-D-glucose_C6H12O6 [cytosol]
   Genes: HXT2 [YMR011W]

49. High-affinity glucose transporter HXT2
   D-fructose_C6H12O6 [extracellular space] => D-fructose_C6H12O6 [cytosol]
   Genes: HXT2 [YMR011W]

50. High-affinity glucose transporter HXT2
   alpha-D-mannose_C6H12O6 [extracellular space] => alpha-D-mannose_C6H12O6 [cytosol]
   Genes: HXT2 [YMR011W]

51. High-affinity hexose transporter HXT6
   alpha-D-glucose_C6H12O6 [extracellular space] => alpha-D-glucose_C6H12O6 [cytosol]
   Genes: HXT3 [YDR345C]

52. High-affinity hexose transporter HXT6
   D-fructose_C6H12O6 [extracellular space] => D-fructose_C6H12O6 [cytosol]
   Genes: HXT3 [YDR345C]

53. High-affinity hexose transporter HXT6
   alpha-D-mannose_C6H12O6 [extracellular space] => alpha-D-mannose_C6H12O6 [cytosol]
   Genes: HXT3 [YDR345C]

54. Low-affinity glucose transporter HXT4
   alpha-D-glucose_C6H12O6 [extracellular space] => alpha-D-glucose_C6H12O6 [cytosol]
   Genes: HXT4 [YHR092C]

55. Low-affinity glucose transporter HXT4
   alpha-D-glucose_C6H12O6 [extracellular space] => alpha-D-glucose_C6H12O6 [cytosol]
   Genes: HXT4 [YHR092C]

56. Low-affinity glucose transporter HXT4
   D-fructose_C6H12O6 [extracellular space] => D-fructose_C6H12O6 [cytosol]
   Genes: HXT4 [YHR092C]

57. Low-affinity glucose transporter HXT4
   alpha-D-mannose_C6H12O6 [extracellular space] => alpha-D-mannose_C6H12O6 [cytosol]
   Genes: HXT4 [YHR092C]

58. Probable glucose transporter HXT5
   alpha-D-glucose_C6H12O6 [extracellular space] => alpha-D-glucose_C6H12O6 [cytosol]
   Genes: HXT5 [YHR096C]

59. Probable glucose transporter HXT5
   D-fructose_C6H12O6 [extracellular space] => D-fructose_C6H12O6 [cytosol]
   Genes: HXT5 [YHR096C]

60. Probable glucose transporter HXT5
   alpha-D-mannose_C6H12O6 [extracellular space] => alpha-D-mannose_C6H12O6 [cytosol]
   Genes: HXT5 [YHR096C]

61. High-affinity hexose transporter HXT6
   alpha-D-glucose_C6H12O6 [extracellular space] => alpha-D-glucose_C6H12O6 [cytosol]
   Genes: HXT6 [YDR343C]

62. High-affinity hexose transporter HXT6
   D-fructose_C6H12O6 [extracellular space] => D-fructose_C6H12O6 [cytosol]
   Genes: HXT6 [YDR343C]

63. High-affinity hexose transporter HXT6
   alpha-D-mannose_C6H12O6 [extracellular space] => alpha-D-mannose_C6H12O6 [cytosol]
   Genes: HXT6 [YDR343C]

64. High-affinity hexose transporter HXT6
   alpha-D-glucose_C6H12O6 [extracellular space] => alpha-D-glucose_C6H12O6 [cytosol]
   Genes: HXT7 [YDR342C]

65. High-affinity hexose transporter HXT6
   D-fructose_C6H12O6 [extracellular space] => D-fructose_C6H12O6 [cytosol]
   Genes: HXT7 [YDR342C]

66. High-affinity hexose transporter HXT6
   alpha-D-mannose_C6H12O6 [extracellular space] => alpha-D-mannose_C6H12O6 [cytosol]
   Genes: HXT7 [YDR342C]

67. Hexose transporter HXT8
   alpha-D-glucose_C6H12O6 [extracellular space] => alpha-D-glucose_C6H12O6 [cytosol]
   Genes: HXT8 [YJL214W]

68. Hexose transporter HXT8
   D-fructose_C6H12O6 [extracellular space] => D-fructose_C6H12O6 [cytosol]
   Genes: HXT8 [YJL214W]

69. Hexose transporter HXT8
   alpha-D-mannose_C6H12O6 [extracellular space] => alpha-D-mannose_C6H12O6 [cytosol]
   Genes: HXT8 [YJL214W]

70. Hexose transporter HXT9
   alpha-D-glucose_C6H12O6 [extracellular space] => alpha-D-glucose_C6H12O6 [cytosol]
   Genes: HXT9 [YJL219W]

71. Hexose transporter HXT9
   D-galactose_C6H12O6 [extracellular space] => D-galactose_C6H12O6 [cytosol]
   Genes: HXT9 [YJL219W]

72. Hexose transporter HXT9
   D-fructose_C6H12O6 [extracellular space] => D-fructose_C6H12O6 [cytosol]
   Genes: HXT9 [YJL219W]

73. Hexose transporter HXT9
   alpha-D-mannose_C6H12O6 [extracellular space] => alpha-D-mannose_C6H12O6 [cytosol]
   Genes: HXT9 [YJL219W]

74. Ammonium transporter MEP1
   NH3_H3N [extracellular space] <=> NH3_H3N [cytosol]
   Genes: MEP1 [YGR121C]

75. Ammonium transporter MEP2
   NH3_H3N [extracellular space] <=> NH3_H3N [cytosol]
   Genes: MEP2 [YNL142W]

76. Ammonium transporter MEP3
   NH3_H3N [extracellular space] <=> NH3_H3N [cytosol]
   Genes: MEP3 [YPR138C]

77. Na(+)/H(+) antiporter
   sodium_Na.H [extracellular space] <=> H(+)_p+1 [extracellular space] + sodium_Na.H [cytosol]
   Genes: NHA1 [YLR138W]

78. Acetate transporter
   acetate_C2H4O2 [extracellular space] + H(+)_p+1 [extracellular space] <=> acetate_C2H4O2 [cytosol]
   Genes: ADY2 [YCR010C]

79. acetate transport via proton symport
   acetate_C2H4O2 [extracellular space] + H(+)_p+1 [extracellular space] <=> acetate_C2H4O2 [cytosol]
   Genes: BPH1 [YCR032W]

80. General amino acid permease AGP1
   H(+)_p+1 [extracellular space] + L-tyrosine_C9H11NO3 [extracellular space] <=> L-tyrosine_C9H11NO3 [cytosol]
   Genes: AGP1 [YCL025C]

81. Leu/Val/Ile amino-acid permease
   H(+)_p+1 [extracellular space] + L-tyrosine_C9H11NO3 [extracellular space] <=> L-tyrosine_C9H11NO3 [cytosol]
   Genes: BAP2 [YBR068C]

82. Valine amino-acid permease
   H(+)_p+1 [extracellular space] + L-tyrosine_C9H11NO3 [extracellular space] <=> L-tyrosine_C9H11NO3 [cytosol]
   Genes: BAP3 [YDR046C]

83. General amino-acid permease GAP1
   H(+)_p+1 [extracellular space] + L-tyrosine_C9H11NO3 [extracellular space] <=> L-tyrosine_C9H11NO3 [cytosol]
   Genes: GAP1 [YKR039W]

84. Valine/tyrosine/tryptophan amino-acid permease
   H(+)_p+1 [extracellular space] + L-tyrosine_C9H11NO3 [extracellular space] <=> L-tyrosine_C9H11NO3 [cytosol]
   Genes: TAT1 [YBR069C]

85. Tryptophan permease
   H(+)_p+1 [extracellular space] + L-tyrosine_C9H11NO3 [extracellular space] <=> L-tyrosine_C9H11NO3 [cytosol]
   Genes: TAT2 [YOL020W]

86. Valine/tyrosine/tryptophan amino-acid permease
   H(+)_p+1 [extracellular space] + L-tyrosine_C9H11NO3 [extracellular space] <=> L-tyrosine_C9H11NO3 [cytosol]
   Genes: TAT1 [YBR069C]

87. General amino acid permease AGP1
   H(+)_p+1 [extracellular space] + L-valine_C5H11NO2 [extracellular space] <=> L-valine_C5H11NO2 [cytosol]
   Genes: AGP1 [YCL025C]

88. Leu/Val/Ile amino-acid permease
   H(+)_p+1 [extracellular space] + L-valine_C5H11NO2 [extracellular space] <=> L-valine_C5H11NO2 [cytosol]
   Genes: BAP2 [YBR068C]

89. Valine amino-acid permease
   H(+)_p+1 [extracellular space] + L-valine_C5H11NO2 [extracellular space] <=> L-valine_C5H11NO2 [cytosol]
   Genes: BAP3 [YDR046C]

90. General amino-acid permease GAP1
   H(+)_p+1 [extracellular space] + L-valine_C5H11NO2 [extracellular space] <=> L-valine_C5H11NO2 [cytosol]
   Genes: GAP1 [YKR039W]

91. Valine/tyrosine/tryptophan amino-acid permease
   H(+)_p+1 [extracellular space] + L-valine_C5H11NO2 [extracellular space] <=> L-valine_C5H11NO2 [cytosol]
   Genes: TAT1 [YBR069C]

92. General amino acid permease AGP1
   H(+)_p+1 [extracellular space] + L-serine_C3H7NO3 [extracellular space] <=> L-serine_C3H7NO3 [cytosol]
   Genes: AGP1 [YCL025C]

93. General amino acid permease AGP3
   H(+)_p+1 [extracellular space] + L-serine_C3H7NO3 [extracellular space] <=> L-serine_C3H7NO3 [cytosol]
   Genes: AGP3 [YFL055W]

94. Dicarboxylic amino acid permease
   H(+)_p+1 [extracellular space] + L-serine_C3H7NO3 [extracellular space] <=> L-serine_C3H7NO3 [cytosol]
   Genes: DIP5 [YPL265W]

95. General amino-acid permease GAP1
   H(+)_p+1 [extracellular space] + L-serine_C3H7NO3 [extracellular space] <=> L-serine_C3H7NO3 [cytosol]
   Genes: GAP1 [YKR039W]

96. High-affinity glutamine permease
   H(+)_p+1 [extracellular space] + L-serine_C3H7NO3 [extracellular space] <=> L-serine_C3H7NO3 [cytosol]
   Genes: GNP1 [YDR508C]

97. General amino acid permease AGP1
   H(+)_p+1 [extracellular space] + L-threonine_C4H9NO3 [extracellular space] <=> L-threonine_C4H9NO3 [cytosol]
   Genes: AGP1 [YCL025C]

98. General amino-acid permease GAP1
   H(+)_p+1 [extracellular space] + L-threonine_C4H9NO3 [extracellular space] <=> L-threonine_C4H9NO3 [cytosol]
   Genes: GAP1 [YKR039W]

99. High-affinity glutamine permease
   H(+)_p+1 [extracellular space] + L-threonine_C4H9NO3 [extracellular space] <=> L-threonine_C4H9NO3 [cytosol]
   Genes: GNP1 [YDR508C]

100. Valine/tyrosine/tryptophan amino-acid permease
   H(+)_p+1 [extracellular space] + L-threonine_C4H9NO3 [extracellular space] <=> L-threonine_C4H9NO3 [cytosol]
   Genes: TAT1 [YBR069C]

101. General amino acid permease AGP1
   L-alanine_C3H7NO2 [extracellular space] + H(+)_p+1 [extracellular space] <=> L-alanine_C3H7NO2 [cytosol]
   Genes: AGP1 [YCL025C]

102. Dicarboxylic amino acid permease
   L-alanine_C3H7NO2 [extracellular space] + H(+)_p+1 [extracellular space] <=> L-alanine_C3H7NO2 [cytosol]
   Genes: DIP5 [YPL265W]

103. General amino-acid permease GAP1
   L-alanine_C3H7NO2 [extracellular space] + H(+)_p+1 [extracellular space] <=> L-alanine_C3H7NO2 [cytosol]
   Genes: GAP1 [YKR039W]

104. Proline-specific permease
   L-alanine_C3H7NO2 [extracellular space] + H(+)_p+1 [extracellular space] <=> L-alanine_C3H7NO2 [cytosol]
   Genes: PUT4 [YOR348C]

105. Tryptophan permease
   L-alanine_C3H7NO2 [extracellular space] + H(+)_p+1 [extracellular space] <=> L-alanine_C3H7NO2 [cytosol]
   Genes: TAT2 [YOL020W]

106. General amino acid permease AGP1
   L-asparagine_C4H8N2O3 [extracellular space] + H(+)_p+1 [extracellular space] <=> L-asparagine_C4H8N2O3 [cytosol]
   Genes: AGP1 [YCL025C]

107. Dicarboxylic amino acid permease
   L-asparagine_C4H8N2O3 [extracellular space] + H(+)_p+1 [extracellular space] <=> L-asparagine_C4H8N2O3 [cytosol]
   Genes: DIP5 [YPL265W]

108. General amino-acid permease GAP1
   L-asparagine_C4H8N2O3 [extracellular space] + H(+)_p+1 [extracellular space] <=> L-asparagine_C4H8N2O3 [cytosol]
   Genes: GAP1 [YKR039W]

109. High-affinity glutamine permease
   L-asparagine_C4H8N2O3 [extracellular space] + H(+)_p+1 [extracellular space] <=> L-asparagine_C4H8N2O3 [cytosol]
   Genes: GNP1 [YDR508C]

110. General amino acid permease AGP1
   L-glutamine_C5H10N2O3 [extracellular space] + H(+)_p+1 [extracellular space] <=> L-glutamine_C5H10N2O3 [cytosol]
   Genes: AGP1 [YCL025C]

111. Dicarboxylic amino acid permease
   L-glutamine_C5H10N2O3 [extracellular space] + H(+)_p+1 [extracellular space] <=> L-glutamine_C5H10N2O3 [cytosol]
   Genes: DIP5 [YPL265W]

112. General amino-acid permease GAP1
   L-glutamine_C5H10N2O3 [extracellular space] + H(+)_p+1 [extracellular space] <=> L-glutamine_C5H10N2O3 [cytosol]
   Genes: GAP1 [YKR039W]

113. High-affinity glutamine permease
   L-glutamine_C5H10N2O3 [extracellular space] + H(+)_p+1 [extracellular space] <=> L-glutamine_C5H10N2O3 [cytosol]
   Genes: GNP1 [YDR508C]

114. General amino acid permease AGP1
   H(+)_p+1 [extracellular space] + L-histidine_C6H9N3O2 [extracellular space] <=> L-histidine_C6H9N3O2 [cytosol]
   Genes: AGP1 [YCL025C]

115. General amino-acid permease GAP1
   H(+)_p+1 [extracellular space] + L-histidine_C6H9N3O2 [extracellular space] <=> L-histidine_C6H9N3O2 [cytosol]
   Genes: GAP1 [YKR039W]

116. Histidine permease
   H(+)_p+1 [extracellular space] + L-histidine_C6H9N3O2 [extracellular space] <=> L-histidine_C6H9N3O2 [cytosol]
   Genes: HIP1 [YGR191W]

117. Valine/tyrosine/tryptophan amino-acid permease
   H(+)_p+1 [extracellular space] + L-histidine_C6H9N3O2 [extracellular space] <=> L-histidine_C6H9N3O2 [cytosol]
   Genes: TAT1 [YBR069C]

118. General amino acid permease AGP1
   H(+)_p+1 [extracellular space] + L-isoleucine_C6H13NO2 [extracellular space] <=> L-isoleucine_C6H13NO2 [cytosol]
   Genes: AGP1 [YCL025C]

119. Leu/Val/Ile amino-acid permease
   H(+)_p+1 [extracellular space] + L-isoleucine_C6H13NO2 [extracellular space] <=> L-isoleucine_C6H13NO2 [cytosol]
   Genes: BAP2 [YBR068C]

120. Valine amino-acid permease
   H(+)_p+1 [extracellular space] + L-isoleucine_C6H13NO2 [extracellular space] <=> L-isoleucine_C6H13NO2 [cytosol]
   Genes: BAP3 [YDR046C]

121. General amino-acid permease GAP1
   H(+)_p+1 [extracellular space] + L-isoleucine_C6H13NO2 [extracellular space] <=> L-isoleucine_C6H13NO2 [cytosol]
   Genes: GAP1 [YKR039W]

122. Valine/tyrosine/tryptophan amino-acid permease
   H(+)_p+1 [extracellular space] + L-isoleucine_C6H13NO2 [extracellular space] <=> L-isoleucine_C6H13NO2 [cytosol]
   Genes: TAT1 [YBR069C]

123. Valine/tyrosine/tryptophan amino-acid permease
   H(+)_p+1 [extracellular space] + L-isoleucine_C6H13NO2 [extracellular space] <=> L-isoleucine_C6H13NO2 [cytosol]
   Genes: TAT1 [YBR069C]

124. General amino acid permease AGP1
   H(+)_p+1 [extracellular space] + L-leucine_C6H13NO2 [extracellular space] <=> L-leucine_C6H13NO2 [cytosol]
   Genes: AGP1 [YCL025C]

125. Leu/Val/Ile amino-acid permease
   H(+)_p+1 [extracellular space] + L-leucine_C6H13NO2 [extracellular space] <=> L-leucine_C6H13NO2 [cytosol]
   Genes: BAP2 [YBR068C]

126. Valine amino-acid permease
   H(+)_p+1 [extracellular space] + L-leucine_C6H13NO2 [extracellular space] <=> L-leucine_C6H13NO2 [cytosol]
   Genes: BAP3 [YDR046C]

127. General amino-acid permease GAP1
   H(+)_p+1 [extracellular space] + L-leucine_C6H13NO2 [extracellular space] <=> L-leucine_C6H13NO2 [cytosol]
   Genes: GAP1 [YKR039W]

128. High-affinity glutamine permease
   H(+)_p+1 [extracellular space] + L-leucine_C6H13NO2 [extracellular space] <=> L-leucine_C6H13NO2 [cytosol]
   Genes: GNP1 [YDR508C]

129. Valine/tyrosine/tryptophan amino-acid permease
   H(+)_p+1 [extracellular space] + L-leucine_C6H13NO2 [extracellular space] <=> L-leucine_C6H13NO2 [cytosol]
   Genes: TAT1 [YBR069C]

130. Valine/tyrosine/tryptophan amino-acid permease
   H(+)_p+1 [extracellular space] + L-leucine_C6H13NO2 [extracellular space] <=> L-leucine_C6H13NO2 [cytosol]
   Genes: TAT1 [YBR069C]

131. General amino acid permease AGP1
   H(+)_p+1 [extracellular space] + L-methionine_C5H11NO2S [extracellular space] <=> L-methionine_C5H11NO2S [cytosol]
   Genes: AGP1 [YCL025C]

132. Leu/Val/Ile amino-acid permease
   H(+)_p+1 [extracellular space] + L-methionine_C5H11NO2S [extracellular space] <=> L-methionine_C5H11NO2S [cytosol]
   Genes: BAP2 [YBR068C]

133. Valine amino-acid permease
   H(+)_p+1 [extracellular space] + L-methionine_C5H11NO2S [extracellular space] <=> L-methionine_C5H11NO2S [cytosol]
   Genes: BAP3 [YDR046C]

134. General amino-acid permease GAP1
   H(+)_p+1 [extracellular space] + L-methionine_C5H11NO2S [extracellular space] <=> L-methionine_C5H11NO2S [cytosol]
   Genes: GAP1 [YKR039W]

135. High-affinity glutamine permease
   H(+)_p+1 [extracellular space] + L-methionine_C5H11NO2S [extracellular space] <=> L-methionine_C5H11NO2S [cytosol]
   Genes: GNP1 [YDR508C]

136. High-affinity methionine permease
   H(+)_p+1 [extracellular space] + L-methionine_C5H11NO2S [extracellular space] <=> L-methionine_C5H11NO2S [cytosol]
   Genes: MUP1 [YGR055W]

137. Low-affinity methionine permease
   H(+)_p+1 [extracellular space] + L-methionine_C5H11NO2S [extracellular space] <=> L-methionine_C5H11NO2S [cytosol]
   Genes: MUP3 [YHL036W]

138. General amino acid permease AGP1
   H(+)_p+1 [extracellular space] + L-phenylalanine_C9H11NO2 [extracellular space] <=> L-phenylalanine_C9H11NO2 [cytosol]
   Genes: AGP1 [YCL025C]

139. Leu/Val/Ile amino-acid permease
   H(+)_p+1 [extracellular space] + L-phenylalanine_C9H11NO2 [extracellular space] <=> L-phenylalanine_C9H11NO2 [cytosol]
   Genes: BAP2 [YBR068C]

140. Valine amino-acid permease
   H(+)_p+1 [extracellular space] + L-phenylalanine_C9H11NO2 [extracellular space] <=> L-phenylalanine_C9H11NO2 [cytosol]
   Genes: BAP3 [YDR046C]

141. General amino-acid permease GAP1
   H(+)_p+1 [extracellular space] + L-phenylalanine_C9H11NO2 [extracellular space] <=> L-phenylalanine_C9H11NO2 [cytosol]
   Genes: GAP1 [YKR039W]

142. Tryptophan permease
   H(+)_p+1 [extracellular space] + L-phenylalanine_C9H11NO2 [extracellular space] <=> L-phenylalanine_C9H11NO2 [cytosol]
   Genes: TAT2 [YOL020W]

143. General amino acid permease AGP3
   L-aspartate_C4H7NO4 [extracellular space] + H(+)_p+1 [extracellular space] <=> L-aspartate_C4H7NO4 [cytosol]
   Genes: AGP3 [YFL055W]

144. Dicarboxylic amino acid permease
   L-aspartate_C4H7NO4 [extracellular space] + H(+)_p+1 [extracellular space] <=> L-aspartate_C4H7NO4 [cytosol]
   Genes: DIP5 [YPL265W]

145. General amino-acid permease GAP1
   L-aspartate_C4H7NO4 [extracellular space] + H(+)_p+1 [extracellular space] <=> L-aspartate_C4H7NO4 [cytosol]
   Genes: GAP1 [YKR039W]

146. Basic amino-acid permease
   L-arginine_C6H14N4O2 [extracellular space] + H(+)_p+1 [extracellular space] <=> L-arginine_C6H14N4O2 [cytosol]
   Genes: ALP1 [YNL270C]

147. Arginine permease
   L-arginine_C6H14N4O2 [extracellular space] + H(+)_p+1 [extracellular space] <=> L-arginine_C6H14N4O2 [cytosol]
   Genes: CAN1 [YEL063C]

148. General amino-acid permease GAP1
   L-arginine_C6H14N4O2 [extracellular space] + H(+)_p+1 [extracellular space] <=> L-arginine_C6H14N4O2 [cytosol]
   Genes: GAP1 [YKR039W]

149. Leu/Val/Ile amino-acid permease
   L-cysteine_C3H7NO2S [extracellular space] + H(+)_p+1 [extracellular space] <=> L-cysteine_C3H7NO2S [cytosol]
   Genes: BAP2 [YBR068C]

150. Valine amino-acid permease
   L-cysteine_C3H7NO2S [extracellular space] + H(+)_p+1 [extracellular space] <=> L-cysteine_C3H7NO2S [cytosol]
   Genes: BAP3 [YDR046C]

151. General amino-acid permease GAP1
   L-cysteine_C3H7NO2S [extracellular space] + H(+)_p+1 [extracellular space] <=> L-cysteine_C3H7NO2S [cytosol]
   Genes: GAP1 [YKR039W]

152. High-affinity glutamine permease
   L-cysteine_C3H7NO2S [extracellular space] + H(+)_p+1 [extracellular space] <=> L-cysteine_C3H7NO2S [cytosol]
   Genes: GNP1 [YDR508C]

Subsystem: Transport, extracellular